Organism: Marinobacterium halophilum. Proteins placed by automatic annotation (unreviewed entries).

Sub-pathway: glutathione from L-cysteine and L-glutamate
Step 1 of 2: glutamate--cysteine ligase (EC 6.3.2.2). Genes: gshA (CLV44_108140, A0A2P8EY69)
  L-cysteine + L-glutamate + ATP = gamma-L-glutamyl-L-cysteine + ADP + phosphate + H(+) [RHEA:13285]
Step 2 of 2: glutathione synthase (EC 6.3.2.3). Genes: gshB (CLV44_110133, A0A2P8EWV5)
  gamma-L-glutamyl-L-cysteine + glycine + ATP = glutathione + ADP + phosphate + H(+) [RHEA:13557]

Pathway: glutathione biosynthesis (sulfur metabolism) in Marinobacterium halophilum.
